Organism: Sequoiadendron giganteum
Source: MapMan bin assignment (PLAZA 5.0)

Genes assigned to this bin (2):
- SEGI_28353
- SEGI_23747

MapMan bin: Solute transport > carrier-mediated transport > MFS superfamily > ATP:ADP antiporter (NTT)
Identifier: 24.2.2.14
Parent bin: Solute transport > carrier-mediated transport > MFS superfamily
